MapMan bin: Protein homeostasis > ubiquitin-proteasome system > ubiquitin-fold protein conjugation > MUB conjugation
Species: Secale cereale
Database: MapMan bin assignment (PLAZA 5.0)
Identifier: 19.2.2.5
Parent bin: Protein homeostasis > ubiquitin-proteasome system > ubiquitin-fold protein conjugation
Child terms with annotated genes: Protein homeostasis > ubiquitin-proteasome system > ubiquitin-fold protein conjugation > MUB conjugation > ubiquitin-fold protein (MUB) (3); Protein homeostasis > ubiquitin-proteasome system > ubiquitin-fold protein conjugation > MUB conjugation > conjugation E2 protein (11)

Protein homeostasis > ubiquitin-proteasome system > ubiquitin-fold protein conjugation > MUB conjugation > ubiquitin-fold protein (MUB) (3):
- GWHGASIY020930
- GWHGASIY033280
- GWHGASIY008654

Protein homeostasis > ubiquitin-proteasome system > ubiquitin-fold protein conjugation > MUB conjugation > conjugation E2 protein (11):
- GWHGASIY001355
- GWHGASIY003922
- GWHGASIY011775
- GWHGASIY012410
- GWHGASIY015395
- GWHGASIY016395
- GWHGASIY025790
- GWHGASIY030791
- GWHGASIY030816
- GWHGASIY030826
- GWHGASIY039770
